Neuroactive ligand-receptor interaction - Pyxicephalus adspersus (African bullfrog)
KEGG pathway pads04080
Organism: Pyxicephalus adspersus (African bullfrog) (Eukaryotes > Animals > Amphibians > Anura)
Projected from a reference pathway through KEGG orthologs, so not all of it need apply to this organism.
Only part of this genome's gene assignments is listed here.
Class: Environmental Information Processing > Signaling molecules and interaction

Interactions and regulation (reference wiring, genes placed by orthology):
  Acetylcholine activates CHRM1 group (CHRM1, CHRM2, CHRM4, CHRM5).
  L-Adrenaline/L-Noradrenaline activates ADRA1A group (ADRA1A, ADRA1B, ADRA1D, ADRA2A, ADRA2B, ADRA2C, ADRB1, ADRB2, 140323707 [ADRA2A], 140323100 [ADRB3]).
  Dopamine activates DRD1 group (DRD1, DRD2, DRD4, DRD5, 140339327 [DRD5]).
  140336992 [GHRL] activates GHSR/140343993 [GHSR].
  POMC activates MC2R/MC3R/MC4R.
  F2/PLG/140326279 [CTSG] activates F2RL2 group (F2RL2, F2RL3, 140322704 [F2R], 140324902 [F2R], 140332772 [F2R]).
  UTS2 activates 140340224 [UTS2R].
  140327841 [AVP] activates AVPR1A group (AVPR1A, AVPR1B, AVPR2, 140322468 [AVPR2]).
  Anandamide/2-Arachidonoylglycerol activates CNR1/CNR2.
  2-Acetyl-1-alkyl-sn-glycero-3-phosphocholine activates PTAFR.
  CRH activates CRHR1/CRHR2.
  LYPD6 activates CHRNA2 group (CHRNA2, CHRNA4, CHRNA5, CHRNA6, CHRNA7, CHRNA9, CHRNA10, CHRNB1, CHRNB2, CHRNB3, CHRNB4, CHRND, CHRNE, CHRNG, 140324273 [CHRNA3], 140326624 [CHRNA7]).
  N-Acetylaspartylglutamate activates GRIN1 group (GRIN1, GRIN2A, GRIN2C, GRIN2D, GRIN3A, GRIN3B).
  4-Aminobutanoate activates GABRA6 group (GABRA6, GABRA1, GABRA2, GABRA5, GABRB2, GABRB1, GABRB3, GABRD, GABRG2, GABRG3, GABRP, GABRR1, GABRR3, 140344437 [GABRA], 140328797 [GABRR]).
  Acetylcholine activates CHRNA2 group.
  Serotonin activates HTR1D group (HTR1D, HTR1B, HTR1E, HTR1A, HTR1F, HTR2B, HTR2A, HTR2C, HTR5A, HTR6, HTR7, 140327306 [HTR7]).
  Histamine activates HRH1 group (HRH1, HRH2, HRH3, 140327274 [HRH2]).
  MLN activates MLNR.
  GCG/140327571 [GCG] activates GCGR/140334764 [GCGR].
  GCG/140327571 [GCG] activates GLP2R.
  ATP/UTP/ADP activates P2RX2 group (P2RX2, P2RX3, P2RX4, P2RX5, P2RX7, 140333946 [P2RX6]).
  L-Glutamate activates GRIA1 group (GRIA1, GRIA2, GRIA3, GRIA4, GRIK1, GRIK2, GRIK3, GRIK4, GRIK5, GRID2, GRIN1, GRIN2A, GRIN2C, GRIN2D, GRIN3A, GRIN3B).
  L-Aspartate activates GRIA1 group.
  L-Cysteate activates GRIA1 group.
  L-Homocysteic acid activates GRIA1 group.
  AGT activates AGTR1/AGTR2/140329578 [AGTR1].
  NPY activates NPY1R group (NPY1R, NPY2R, NPY5R, GPR83, 140339673 [NPY4R], 140343901 [GPR83]).
  NPB activates NPBWR1/NPBWR2.
  FSHB/CGA activates FSHR.
  LHB/CGA activates 140321099 [LHCGR].
  TSHB/CGA activates TSHR.
  GPHA2 activates TSHR.
  Melatonin activates MTNR1A group (MTNR1A, GPR50, MTNR1B, 140322399 [MTNR1A]).
  1-Acyl-sn-glycerol 3-phosphate activates LPAR4/LPAR1/LPAR2.
  ADCYAP1 activates ADCYAP1R1.
  Glycine activates GLRA1/GLRA2/GLRA3.
  beta-Alanine activates GLRA1/GLRA2/GLRA3.
  Taurine activates GLRA1/GLRA2/GLRA3.
  N-Arachidonyldopamine activates TRPV1.
  GRP activates NMBR/GRPR.
  Bombesin activates NMBR/GRPR.
  POMC/PDYN activates OPRD1 group (OPRD1, OPRK1, OPRL1, 140329859 [OPRM1]).
  Morphine activates OPRD1 group.
  Endomorphin-1/Endomorphin-2 activates OPRD1 group.
  Prostaglandin E2 activates PTGER1 group (PTGER1, PTGER3, PTGER4, 140341970 [PTGER2]).
  Sphingosine 1-phosphate/Sphinganine 1-phosphate activates S1PR1 group (S1PR1, S1PR2, S1PR4, 140322939 [S1PR5]).
  Leukotriene B4 activates 140333494 [LTB4R2].
  VIP activates VIPR1/140332405 [VIPR1].
  N-Oleoyldopamine activates TRPV1.
  Anandamide activates TRPV1.
  Porphyrin activates TSPO.
  Palmitoylethanolamide activates TRPV1.
  C5 activates 140343494 [C5AR1].
  CCK activates CCKAR/140323355 [CCKAR].
  140327840 [OXT] activates OXTR.
  140330050 [SST] activates SSTR2/SSTR4/140335097 [SSTR5].
  Prostaglandin F2alpha activates PTGFR.
  Prostaglandin I2 activates PTGIR.
  Thromboxane A2 activates TBXA2R.
  RLN3/140326030 [RLN3] activates RXFP1/RXFP3.
  L-Glutamate/L-Aspartate/L-Cysteate activates GRM2 group (GRM2, GRM3, GRM4, GRM5, GRM7, GRM8, 140343031 [GRM6]).
  140333135 [GH] activates GHR.
  Cortisol activates NR3C1.
  Triiodothyronine/Thyroxine activates THRB.
  EDN1/EDN3 activates EDNRA.
  140332191 [TAC1] activates TACR1.
  Adenosine activates ADORA1 group (ADORA1, ADORA2A, ADORA2B, 140341229 [ADORA2A], 140340398 [ADORA3]).
  ATP/UTP/ADP activates P2RY4 group (P2RY4, LPAR6, P2RY10, LPAR4, P2RY11, 140322809 [P2RY4], 140322779 [LPAR6], 140330012 [CXCR8], 140328405 [P2RY13]).
  Leukotriene C4/Leukotriene D4/Leukotriene E4 activates CYSLTR1/140328414 [CYSLTR1].
  4-Aminobutanoate activates GABBR2/GABBR1/GPR156.
  LEP activates LEPR.
  PRL/140341250 [PRL] activates PRLR.
  Progesterone activates PGRMC2/PGRMC1.
  Progesterone activates PGRMC2/PGRMC1.

Genes:
  F2 (140337752): (RefSeq) prothrombin [K01313; EC 3.4.21.5]
  PLG (140329840): plasminogen [K01315; EC 3.4.21.7]
  140326279: mast cell protease 1A-like [K01319; EC 3.4.21.20]
  140322704: proteinase-activated receptor 1-like [K03914]
  140324902: proteinase-activated receptor 1-like [K03914]
  140332772: proteinase-activated receptor 1-like [K03914]
  140322826: complement C3-like [K03990]
  C5 (140344533): complement component 5 [K03994]
  140343494: C5a anaphylatoxin chemotactic receptor 1 [K04010]
  CHRM1 (140337651): muscarinic acetylcholine receptor M1 [K04129]
  CHRM2 (140323269): muscarinic acetylcholine receptor M2 [K04130]
  CHRM4 (140338030): muscarinic acetylcholine receptor M4 [K04132]
  CHRM5 (140342708): muscarinic acetylcholine receptor M5 [K04133]
  ADRA1A (140324530): adrenergic receptor alpha-1A [K04135]
  ADRA1B (140323402): adrenergic receptor alpha-1B [K04136]
  ADRA1D (140327291): adrenergic receptor alpha-1D [K04137]
  140323707: adrenergic receptor alpha-2A [K04138]
  ADRA2A (140339507): adrenergic receptor alpha-2A [K04138]
  ADRA2B (140324753): adrenergic receptor alpha-2B [K04139]
  ADRA2C (140327221): adrenergic receptor alpha-2C [K04140]
  ADRB1 (140339670): adrenergic receptor beta-1 [K04141]
  ADRB2 (140323682): adrenergic receptor beta-2 [K04142]
  140323100: adrenergic receptor beta-3 [K04143]
  DRD1 (140323660): dopamine receptor D1 [K04144]
  DRD2 (140340833): dopamine receptor D2 [K04145]
  DRD4 (140337839): dopamine receptor D4 [K04147]
  HRH1 (140337316): histamine receptor H1 [K04149]
  HRH2 (140323694): histamine receptor H2 [K04150]
  140327274: histamine receptor H2 [K04150]
  HRH3 (140332459): histamine H3 receptor [K04151]
  HTR1D (140322114): 5-hydroxytryptamine receptor 1 [K04153]
  HTR1B (140328739): 5-hydroxytryptamine receptor 1 [K04153]
  HTR1E (140328774): 5-hydroxytryptamine receptor 1 [K04153]
  HTR1A (140334192): 5-hydroxytryptamine receptor 1 [K04153]
  HTR1F (140344619): 5-hydroxytryptamine receptor 1 [K04153]
  HTR2B (140328600): 5-hydroxytryptamine receptor 2 [K04157]
  HTR2A (140329513): 5-hydroxytryptamine receptor 2 [K04157]
  HTR2C (140343779): 5-hydroxytryptamine receptor 2 [K04157]
  HTR5A (140331521): 5-hydroxytryptamine receptor 5 [K04161]
  HTR6 (140341535): 5-hydroxytryptamine receptor 6 [K04162]
  140327306: 5-hydroxytryptamine receptor 7 [K04163]
  HTR7 (140339533): 5-hydroxytryptamine receptor 7 [K04163]
  AGTR1 (140328365): angiotensin II receptor type 1 [K04166]
  140329578: angiotensin II receptor type 1 [K04166]
  AGTR2 (140344086): angiotensin II receptor type 2 [K04167]
  NMBR (140330101): neuromedin B receptor [K04168]
  GRPR (140344224): gastrin-releasing peptide receptor [K04169]
  140323355: cholecystokinin A receptor [K04194]
  CCKAR (140327140): cholecystokinin A receptor [K04194]
  EDNRA (140326894): endothelin receptor type A [K04197]
  MC2R (140331994): melanocortin 2 receptor [K04200]
  MC3R (140332447): melanocortin 3 receptor [K04201]
  MC4R (140332024): melanocortin 4 receptor [K04202]
  NPY1R (140326949): neuropeptide Y receptor type 1 [K04204]
  NPY2R (140326930): neuropeptide Y receptor type 2 isoform X1 [K04205]
  140339673: neuropeptide Y receptor type 4-2-like [K04206]
  NPY5R (140326952): neuropeptide Y receptor type 5 [K04207]
  GPR83 (140324614): G protein-coupled receptor 83 [K04210]
  140343901: G protein-coupled receptor 83 [K04210]
  NTSR2 (140328149): neurotensin receptor 1 [K04211]
  NTSR1 (140333048): neurotensin receptor 1 [K04211]
  140339691: neurotensin receptor 1 [K04211]
  OPRD1 (140337296): delta-type opioid receptor [K04213]
  OPRK1 (140330789): kappa-type opioid receptor [K04214]
  140329859: mu-type opioid receptor [K04215]
  OPRL1 (140333016): nociceptin receptor [K04216]
  SSTR2 (140325564): somatostatin receptor 2 [K04218]
  SSTR4 (140329416): somatostatin receptor 4 [K04220]
  140335097: somatostatin receptor 5 [K04221]
  TACR1 (140324714): tachykinin receptor 1 [K04222]
  AVPR1A (140323819): arginine vasopressin receptor 1A [K04226]
  AVPR1B (140322450): arginine vasopressin receptor 1B [K04227]
  140322468: arginine vasopressin receptor 2 [K04228]
  AVPR2 (140343626): arginine vasopressin receptor 2 [K04228]
  OXTR (140336983): oxytocin receptor [K04229]
  F2RL2 (140334142): coagulation factor II (thrombin) receptor-like 2 [K04235]
  F2RL3 (140326246): coagulation factor II (thrombin) receptor-like 3 [K04236]
  HCRTR2 (140328681): hypocretin (orexin) receptor 2 [K04239]
  140340224: urotensin-2 receptor-like [K04241]
  FSHR (140329439): follicle stimulating hormone receptor [K04247]
  140321099: lutropin-choriogonadotropic hormone receptor-like [K04248]
  TSHR (140342113): thyrotropin receptor [K04249]
  PTGER1 (140322996): prostaglandin E receptor 1 [K04258]
  140341970: prostaglandin E receptor 2 [K04259]
  PTGER3 (140336406): prostaglandin E receptor 3 [K04260]
  PTGER4 (140334325): prostaglandin E receptor 4 [K04261]
  PTGFR (140336438): prostaglandin F receptor [K04262]
  PTGIR (140343732): prostacyclin receptor [K04263]
  TBXA2R (140326460): thromboxane A2 receptor [K04264]
  ADORA1 (140341042): adenosine receptor A1 [K04265]
  ADORA2A (140333704): adenosine receptor A2a [K04266]
  140341229: adenosine receptor A2a [K04266]
  ADORA2B (140344004): adenosine receptor A2b [K04267]
  140340398: adenosine receptor A3 [K04268]
  140322809: P2Y purinoceptor 4 [K04271]
  P2RY4 (140344103): P2Y purinoceptor 4 [K04271]
  140322779: lysophosphatidic acid receptor 6 [K04273]
  LPAR6 (140329467): lysophosphatidic acid receptor 6 [K04273]
  P2RY10 (140343620): P2Y purinoceptor 10 [K04274]
  LPAR4 (140343198): lysophosphatidic acid receptor 4 [K04275]
  140330012: G-protein coupled receptor 35-like [K04276]
  CNR1 (140328782): cannabinoid receptor 1 [K04277]
  CNR2 (140336353): cannabinoid receptor 2 [K04278]
  PTAFR (140337081): platelet-activating factor receptor [K04279]
  GHSR (140330040): growth hormone secretagogue receptor [K04284]
  140343993: growth hormone secretagogue receptor [K04284]
  140322399: melatonin receptor type 1A [K04285]
  MTNR1A (140327027): melatonin receptor type 1A [K04285]
  GPR50 (140344059): melatonin receptor type 1A [K04285]
  MTNR1B (140321858): melatonin receptor type 1B [K04286]
  S1PR1 (140336716): sphingosine 1-phosphate receptor 1 [K04288]
  LPAR1 (140326113): lysophosphatidic acid receptor 1 [K04289]
  LPAR2 (140322986): lysophosphatidic acid receptor 2 [K04291]
  S1PR2 (140322956): sphingosine 1-phosphate receptor 2 [K04292]
  S1PR4 (140326277): sphingosine 1-phosphate receptor 4 [K04293]
  140322939: sphingosine 1-phosphate receptor 5 [K04295]
  140333494: leukotriene B4 receptor 2 [K04297]
  RXFP1 (140326942): relaxin family peptide receptor 1 [K04306]
  140328414: cysteinyl leukotriene receptor 1 [K04322]
  CYSLTR1 (140343348): cysteinyl leukotriene receptor 1 [K04322]
  CRHR1 (140333129): corticotropin releasing hormone receptor 1 [K04578]
  CRHR2 (140331722): corticotropin releasing hormone receptor 2 [K04579]
  GIPR (140344176): gastric inhibitory polypeptide receptor [K04580]
  GLP2R (140325435): glucagon-like peptide 2 receptor [K04582]
  GCGR (140325532): glucagon receptor [K04583]
  140334764: glucagon receptor [K04583]
  140325025: parathyroid hormone receptor 1 [K04585]
  PTH1R (140331755): parathyroid hormone receptor 1 [K04585]
  PTH2R (140334570): parathyroid hormone receptor 2 [K04586]
  ADCYAP1R1 (140331728): pituitary adenylate cyclase-activating polypeptide type I receptor [K04587]
  SCTR (140335315): secretin receptor [K04588]
  VIPR1 (140331730): vasoactive intestinal peptide receptor 1 [K04589]
  140332405: vasoactive intestinal peptide receptor 1 [K04589]
  GRM5 (140324486): metabotropic glutamate receptor 5 [K04604]
  GRM2 (140336925): metabotropic glutamate receptor 2 [K04605]
  GRM3 (140324139): metabotropic glutamate receptor 3 [K04606]
  GRM4 (140338430): metabotropic glutamate receptor 4 [K04607]
  140343031: metabotropic glutamate receptor 6 [K04608]
  GRM7 (140336977): metabotropic glutamate receptor 7 [K04609]
  GRM8 (140324043): metabotropic glutamate receptor 8 [K04610]
  GABBR2 (140331130): gamma-aminobutyric acid type B receptor [K04615]
  GABBR1 (140343540): gamma-aminobutyric acid type B receptor [K04615]
  GPR156 (140321687): gamma-aminobutyric acid type B receptor-like [K04617]
  CHRNA2 (140327960): nicotinic acetylcholine receptor alpha-2 [K04804]
  140324273: nicotinic acetylcholine receptor alpha-3 [K04805]
  CHRNA4 (140333029): nicotinic acetylcholine receptor alpha-4 [K04806]
  CHRNA5 (140324399): nicotinic acetylcholine receptor alpha-5 [K04807]
  CHRNA6 (140326631): nicotinic acetylcholine receptor alpha-6 [K04808]
  CHRNA7 (140324425): nicotinic acetylcholine receptor alpha-7 [K04809]
  140326624: nicotinic acetylcholine receptor alpha-7 [K04809]
  CHRNA9 (140327483): nicotinic acetylcholine receptor alpha-9 [K04810]
  CHRNA10 (140323115): nicotinic acetylcholine receptor alpha-10 [K04811]
  CHRNB1 (140324882): nicotinic acetylcholine receptor beta-1 [K04812]
  CHRNB2 (140342364): nicotinic acetylcholine receptor beta-2 [K04813]
  CHRNB3 (140326632): nicotinic acetylcholine receptor beta-3 [K04814]
  CHRNB4 (140324274): nicotinic acetylcholine receptor beta-4 [K04815]
  CHRND (140328578): nicotinic acetylcholine receptor delta [K04816]
  CHRNE (140322741): nicotinic acetylcholine receptor epsilon [K04817]
  CHRNG (140330052): nicotinic acetylcholine receptor gamma [K04818]
  MCHR2 (140328823): melanin-concentrating hormone receptor 2 [K05054]
  LEPR (140336375): leptin receptor [K05062]
  GHR (140334336): growth hormone receptor [K05080]
  PRLR (140334295): prolactin receptor [K05081]
  GABRA6 (140323543): gamma-aminobutyric acid receptor subunit alpha [K05175]
  GABRA1 (140323544): gamma-aminobutyric acid receptor subunit alpha [K05175]
  GABRA2 (140327092): gamma-aminobutyric acid receptor subunit alpha [K05175]
  GABRA5 (140331673): gamma-aminobutyric acid receptor subunit alpha [K05175]
  140344437: gamma-aminobutyric acid receptor subunit alpha [K05175]
  GABRB2 (140323542): gamma-aminobutyric acid receptor subunit beta [K05181]
  GABRB1 (140327091): gamma-aminobutyric acid receptor subunit beta [K05181]
  GABRB3 (140331683): gamma-aminobutyric acid receptor subunit beta [K05181]
  GABRD (140340443): gamma-aminobutyric acid receptor subunit delta [K05184]
  GABRG2 (140323545): gamma-aminobutyric acid receptor subunit gamma [K05186]
  GABRG3 (140331667): gamma-aminobutyric acid receptor subunit gamma [K05186]
  GABRP (140339498): gamma-aminobutyric acid receptor subunit pi [K05189]
  GABRR1 (140328788): gamma-aminobutyric acid receptor subunit rho [K05190]
  140328797: gamma-aminobutyric acid receptor subunit rho [K05190]
  GABRR3 (140344512): gamma-aminobutyric acid receptor subunit rho [K05190]
  GLRA1 (140323422): glycine receptor alpha-1 [K05193]
  GLRA2 (140344350): glycine receptor alpha-2 [K05194]
  GLRA3 (140327461): glycine receptor alpha-3 [K05195]
  GRIA1 (140323426): glutamate receptor 1 [K05197]
  GRIA2 (140326939): glutamate receptor 2 [K05198]
  GRIA3 (140343223): glutamate receptor 3 [K05199]
  GRIA4 (140325038): glutamate receptor 4 [K05200]
  GRIK1 (140321282): glutamate receptor, ionotropic kainate 1 [K05201]
  GRIK2 (140328826): glutamate receptor, ionotropic kainate 2 [K05202]
  GRIK3 (140328646): glutamate receptor, ionotropic kainate 3 [K05203]
  GRIK4 (140340658): glutamate receptor, ionotropic kainate 4 [K05204]
  GRIK5 (140341234): glutamate receptor, ionotropic kainate 5 [K05205]
  GRID2 (140326718): glutamate receptor delta-2 subunit [K05207]
  GRIN1 (140344321): glutamate receptor ionotropic, NMDA 1 [K05208]
  GRIN2A (140335908): glutamate receptor ionotropic, NMDA 2A [K05209]
  GRIN2C (140325859): glutamate receptor ionotropic, NMDA 2C [K05211]
  GRIN2D (140341244): glutamate receptor ionotropic, NMDA 2D [K05212]
  GRIN3A (140326116): glutamate receptor ionotropic, NMDA 3A [K05213]
  GRIN3B (140326315): glutamate receptor ionotropic, NMDA 3B [K05214]
  P2RX2 (140333536): P2X purinoceptor 2 [K05216]
  P2RX3 (140339600): P2X purinoceptor 3 [K05217]
  P2RX4 (140333897): P2X purinoceptor 4 [K05218]
  P2RX5 (140344135): P2X purinoceptor 5 [K05219]
  P2RX7 (140333895): P2X purinoceptor 7 [K05220]
  140333946: P2X purinoceptor 6 [K05221]
  TRPV1 (140322694): transient receptor potential cation channel subfamily V member 1 [K05222]
  GRP (140332608): gastrin-releasing peptide [K05224]
  CCK (140331340): cholecystokinin [K05226]
  EDN3 (140333079): endothelin-3 [K05227]
  POMC (140327962): proopiomelanocortin [K05228]
  NPY (140332084): neuropeptide Y [K05232]
  140330050: somatostatin-1 [K05237]
  140332191: tachykinin-like peptide [K05239]
  140327841: arginine vasopressin [K05242]
  140327840: oxytocin-neurophysin 1 [K05243]
  UTS2 (140341104): urotensin 2 [K05248]
  NMU (140327803): neuromedin U [K05249]
  FSHB (140338573): follitropin subunit beta [K05250]
  TSHB (140340963): thyrotropin subunit beta [K05251]
  140327842: gonadotropin-releasing hormone [K05252]
  TRH (140337005): thyrotropin-releasing hormone [K05253]
  140336992: ghrelin [K05254]
  CRH (140321106): corticotropin-releasing hormone [K05256]
  140327571: glucagon [K05259]
  GCG (140334541): glucagon [K05259]
  ADCYAP1 (140330859): pituitary adenylate cyclase-activating polypeptide [K05262]
  VIP (140330114): vasoactive intestinal peptide [K05264]
  MLN (140338390): motilin [K05265]
  MLNR (140325466): motilin receptor [K05266]
  NPB (140327638): preproneuropeptide B [K05267]
  NPBWR1 (140331978): neuropeptides B/W receptor 1 [K05268]
  LEP (140322148): leptin [K05424]
  140333135: growth hormone [K05438]
  PRL (140332000): prolactin [K05439]
  140341250: prolactin [K05439]
  TSPO (140323338): translocator protein [K05770]
  NR3C1 (140323646): glucocorticoid receptor [K05771]
  DRD5 (140327184): dopamine receptor D5 [K05840]
  140339327: dopamine receptor D5 [K05840]
  THRB (140331406): thyroid hormone receptor beta [K08362]
  140327681: G-protein coupled receptor 54-like [K08374]
  140337097: G-protein coupled receptor 54-like [K08374]
  NPBWR2 (140333017): neuropeptides B/W receptor 2 [K08377]
  P2RY11 (140322961): P2Y purinoceptor 11 [K08387]
  140328405: P2Y purinoceptor 13 [K08388]
  RXFP3 (140334286): relaxin family peptide receptor 3 [K08397]
  LHB (140340645): lutropin subunit beta [K08521]
  CGA (140330062): glycoprotein hormones alpha chain [K08522]
  AGT (140329119): angiotensinogen [K09821]
  PDYN (140332991): proenkephalin B (prodynorphin) [K15840]
  EDN1 (140331022): endothelin-1 [K16366]
  PGRMC2 (140326846): membrane-associated progesterone receptor component [K17278]
  PGRMC1 (140344372): membrane-associated progesterone receptor component [K17278]
  RLN3 (140324925): relaxin 3 [K22000]
  140326030: relaxin 3 [K22000]
  APELA (140326955): apelin receptor early endogenous ligand [K25355]
  LYPD6 (140335497): Ly-6/uPAR domain-containing protein 6 [K25367]
  GPHA2 (140337658): glycoprotein hormone alpha-2 [K25483]
  NMS (140332601): neuromedin S [K25690]
  NPS (140339923): neuropeptide S [K25691]
  NPVF (140332161): pro-FMRFamide-related neuropeptide VF [K25692]
  SPX (140323121): spexin [K25694]
